# Actinobacillus suis ATCC 33415

Carbohydrate-active enzymes of this genome, by CAZy family (locus or protein name [GenBank protein]).
Taxonomy ID: 743972
Lineage: cellular organisms; Bacteria; Pseudomonadati; Pseudomonadota; Gammaproteobacteria; Pasteurellales; Pasteurellaceae; Actinobacillus; Actinobacillus suis
Glycoside Hydrolases (GH) in 19 proteins; GlycosylTransferases (GT) in 47 proteins; Carbohydrate Esterases (CE) in 3 proteins; Carbohydrate-Binding Modules (CBM) in 8 proteins

GH1
  ASU1_08285 [AIJ31916.1]
GH2
  ASU1_01585 [AIJ30593.1]
GH3
  ASU1_05970 [AIJ31457.1]
GH13
  ASU1_06960 [AIJ31653.1]
GH20
  ASU1_05870 [AIJ31437.1]
GH23
  ASU1_11000 [AIJ32454.1]
  ASU1_10245 (MltC) [AIJ32304.1]
  ASU1_03380 [AIJ30948.1]
GH32
  ASU1_07305 [AIJ31722.1]
GH36
  ASU1_05710 [AIJ31405.1]
GH43+CBM91
  ASU1_08175 [AIJ31894.1]
GH77
  ASU1_00640 (MalQ) [AIJ30405.1]
GH102
  ASU1_04395 (MltA) [AIJ31149.1]
GH103
  ASU1_03575 [AIJ30985.1]
GHnc
  ASU1_04570 [AIJ31182.1]
  ASU1_08345 [AIJ31928.1]
GT2
  ASU1_06500 [AIJ31563.1]
  ASU1_08395 [AIJ31938.1]
  ASU1_09790 [AIJ32213.1]
  ASU1_01230 [AIJ30523.1]
  ASU1_01225 [AIJ30522.1]
  ASU1_02460 [AIJ30768.1]
  ASU1_07635 [AIJ31788.1]
  ASU1_10580 [AIJ32371.1]
  ASU1_10605 [AIJ32376.1]
  ASU1_10145 [AIJ32284.1]
  ASU1_10595 [AIJ32374.1]
GT4
  ASU1_00220 [AIJ30322.1]
GT5
  ASU1_02235 (GlgA) [AIJ30723.1]
GT8
  ASU1_09420 [AIJ32141.1]
  ASU1_04860 [AIJ31236.1]
  ASU1_08205 [AIJ31900.1]
GT9
  ASU1_10405 [AIJ32336.1]
  ASU1_06120 [AIJ31487.1]
  ASU1_02470 [AIJ30770.1]
  ASU1_10410 [AIJ32337.1]
  ASU1_01780 [AIJ30632.1]
GT19
  ASU1_00035 (LpxB) [AIJ30285.1]
GT25
  ASU1_01215 [AIJ30520.1]
  ASU1_01775 [AIJ30631.1]
  ASU1_06785 [AIJ31618.1]
GT26
  ASU1_09960 [AIJ32247.1]
GT28
  ASU1_07175 (MurG) [AIJ31696.1]
GT30
  ASU1_06075 [AIJ31478.1]
GT32
  ASU1_07930 [AIJ31845.1]
GT35
  ASU1_00680 [AIJ30413.1]
  ASU1_02240 [AIJ30724.1]
GT41
  ASU1_09470 [AIJ32151.1]
GT51
  ASU1_04215 [AIJ31113.1]
  ASU1_06205 [AIJ31504.1]
  ASU1_08320 [AIJ31923.1]
GT52
  ASU1_01210 [AIJ30519.1]
GT56
  ASU1_09950 [AIJ32245.1]
GT80
  ASU1_08750 [AIJ32009.1]
GT107+GT107
  ASU1_09095 [AIJ32076.1]
GT111
  ASU1_10610 [AIJ32377.1]
GT119
  ASU1_07180 (FtsW) [AIJ31697.1]
  ASU1_09240 [AIJ32105.1]
GT120
  ASU1_09955 [AIJ32246.1]
GT121
  ASU1_06070 [AIJ31477.1]
GT122
  ASU1_00230 [AIJ30323.1]
GT129
  ASU1_01220 [AIJ30521.1]
GTnc
  ASU1_01770 [AIJ30630.1]
CE4+GH153
  ASU1_07640 [AIJ31789.1]
CE9
  ASU1_09895 (NagA) [AIJ32234.1]
CE11
  ASU1_07145 (LpxC) [AIJ31690.1]
CBM13
  ASU1_07520 [AIJ31765.1]
CBM48+GH13
  ASU1_02225 [AIJ30721.1]
  ASU1_02220 [AIJ30720.1]
CBM50
  ASU1_10545 [AIJ32364.1]
  ASU1_07590 [AIJ31779.1]
  ASU1_06095 [AIJ31482.1]
  ASU1_07600 [AIJ31781.1]